# Biotin metabolism - Streptomyces vinaceusdrappus
KEGG pathway svq00780
Organism: Streptomyces vinaceusdrappus (Prokaryotes > Bacteria > Actinomycetota > Streptomyces)
Genes are placed on KEGG's reference pathway by orthology. The organism may not use every step.
Only part of this genome's gene assignments is listed here.
Class: Metabolism > Metabolism of cofactors and vitamins

Reactions:
* 3-Ketoglutaryl-[acp] methyl ester => 3-Hydroxyglutaryl-[acp] methyl ester. 3-Ketoglutaryl-[acp] methyl ester + NADPH + H+ <=> 3-Hydroxyglutaryl-[acp] methyl ester + NADP+ (R10116, EC 1.1.1.100). Catalysed by 3-oxoacyl-[acyl-carrier protein] reductase: N6Q81_20930.
* 3-Ketopimeloyl-[acp] methyl ester => 3-Hydroxypimeloyl-[acp] methyl ester. 3-Ketopimeloyl-[acp] methyl ester + NADPH + H+ <=> 3-Hydroxypimeloyl-[acp] methyl ester + NADP+ (R10120, EC 1.1.1.100). Catalysed by 3-oxoacyl-[acyl-carrier protein] reductase: N6Q81_20930.
* 7,8-Diaminononanoate => Dethiobiotin. ATP + 7,8-Diaminononanoate + CO2 <=> ADP + Orthophosphate + Dethiobiotin (R03182, EC 6.3.3.3). Catalysed by dethiobiotin synthetase: bioD (N6Q81_05725).
* Dethiobiotin => Biotin. Dethiobiotin + Sulfur donor + 2 S-Adenosyl-L-methionine + 2 e- + 2 H+ <=> Biotin + 2 L-Methionine + 2 5'-Deoxyadenosine (R01078, EC 2.8.1.6). Catalysed by biotin synthase: bioB (N6Q81_05715).
* 8-Amino-7-(carboxyamino)nonanoate => Dethiobiotin. 8-Amino-7-(carboxyamino)nonanoate + ATP <=> Dethiobiotin + ADP + Orthophosphate (R12934, EC 6.3.3.3). Catalysed by dethiobiotin synthetase: bioD.
